Organism: Sylvia borin. Proteins placed by automatic annotation (unreviewed entries).

Sub-pathway: 5-amino-1-(5-phospho-D-ribosyl)imidazole from N(2)-formyl-N(1)-(5-phospho-D-ribosyl)glycinamide
Step 2 of 2: phosphoribosylformylglycinamidine cyclo-ligase (EC 6.3.3.1); phosphoribosylamine--glycine ligase (EC 6.3.4.13); phosphoribosylglycinamide formyltransferase 1 (EC 2.1.2.2). Genes: Gart (SYLBOR_R07147, A0A7L1FSL9)
  2-formamido-N(1)-(5-O-phospho-beta-D-ribosyl)acetamidine + ATP = 5-amino-1-(5-phospho-beta-D-ribosyl)imidazole + ADP + phosphate + H(+) [RHEA:23032]
  5-phospho-beta-D-ribosylamine + glycine + ATP = N(1)-(5-phospho-beta-D-ribosyl)glycinamide + ADP + phosphate + H(+) [RHEA:17453]
  N(1)-(5-phospho-beta-D-ribosyl)glycinamide + (6R)-10-formyltetrahydrofolate = N(2)-formyl-N(1)-(5-phospho-beta-D-ribosyl)glycinamide + (6S)-5,6,7,8-tetrahydrofolate + H(+) [RHEA:15053]

Sub-pathway: 5-amino-1-(5-phospho-D-ribosyl)imidazole-4-carboxamide from 5-amino-1-(5-phospho-D-ribosyl)imidazole-4-carboxylate
Step 2 of 2: adenylosuccinate lyase (EC 4.3.2.2). Genes: Adsl (SYLBOR_R01053, A0A7L1FP90)
  N(6)-(1,2-dicarboxyethyl)-AMP = fumarate + AMP [RHEA:16853]
  (2S)-2-[5-amino-1-(5-phospho-beta-D-ribosyl)imidazole-4-carboxamido]succinate = 5-amino-1-(5-phospho-beta-D-ribosyl)imidazole-4-carboxamide + fumarate [RHEA:23920]

Sub-pathway: IMP from 5-formamido-1-(5-phospho-D-ribosyl)imidazole-4-carboxamide
Step 1 of 1: IMP cyclohydrolase (EC 3.5.4.10); phosphoribosylaminoimidazolecarboxamide formyltransferase (EC 2.1.2.3). Genes: Atic (SYLBOR_R01332, A0A7L1F5D0)
  IMP + H2O = 5-formamido-1-(5-phospho-D-ribosyl)imidazole-4-carboxamide [RHEA:18445]
  (6R)-10-formyltetrahydrofolate + 5-amino-1-(5-phospho-beta-D-ribosyl)imidazole-4-carboxamide = 5-formamido-1-(5-phospho-D-ribosyl)imidazole-4-carboxamide + (6S)-5,6,7,8-tetrahydrofolate [RHEA:22192]
  10-formyldihydrofolate + 5-amino-1-(5-phospho-beta-D-ribosyl)imidazole-4-carboxamide = 5-formamido-1-(5-phospho-D-ribosyl)imidazole-4-carboxamide + 7,8-dihydrofolate [RHEA:59144]

Not placed at a step:
Other members. Genes: Airc (SYLBOR_R11488, A0A7L1F881)

Pathway: IMP biosynthesis via de novo pathway (purine metabolism) in Sylvia borin.
